CTP biosynthesis via de novo pathway in Neisseria weaveri

Class: Pyrimidine metabolism. Proteins placed by automatic annotation (unreviewed entries).

Sub-pathway: UDP from UMP (UMPK route)
Step 1 of 1: UMP kinase (EC 2.7.4.22). Genes: pyrH (NCTC12742_00921, A0A3S5A9X7)
  UMP + ATP = UDP + ADP [RHEA:24400]

Sub-pathway: CTP from UDP
Step 2 of 2: CTP synthase (glutamine hydrolyzing) (EC 6.3.4.2). Genes: pyrG (NCTC12742_00171, A0A3S4ZAI1)
  UTP + L-glutamine + ATP + H2O = CTP + L-glutamate + ADP + phosphate + 2 H(+) [RHEA:26426]
  UTP + NH4(+) + ATP = CTP + ADP + phosphate + 2 H(+) [RHEA:16597]
  L-glutamine + H2O = L-glutamate + NH4(+) [RHEA:15889]
